Organism: Prauserella muralis. Proteins placed by automatic annotation (unreviewed entries).

Member: phenylacetate--CoA ligase (EC 6.2.1.30). Genes: BAY60_29065 (A0A2V4AJ66), BAY60_01230 (A0A2V4B965)
  2-phenylacetate + ATP + CoA = phenylacetyl-CoA + AMP + diphosphate [RHEA:20956]

Pathway: phenylacetate degradation (aromatic compound metabolism) in Prauserella muralis.
